5-methoxycarbonylmethyl-2-thiouridine-tRNA biosynthesis in Casuarius casuarius

Class: tRNA modification. Proteins placed by automatic annotation (unreviewed entries).

Member: tRNA carboxymethyluridine synthase (EC 2.3.1.311). Genes: Elp3 (CASCAS_R12816, A0A7K8NN73)
  uridine(34) in tRNA + acetyl-CoA + S-adenosyl-L-methionine + H2O = 5-(carboxymethyl)uridine(34) in tRNA + 5'-deoxyadenosine + L-methionine + CoA + 2 H(+) [RHEA:61020]
Other members. Genes: Elp4 (CASCAS_R10243, A0A7K8MW87), Urm1 (CASCAS_R06097, A0A7K8MZY1), Elp1 (CASCAS_R05786, A0A7K8NND0), Elp6 (CASCAS_R07829, A0A7K8NRV8), Elp2 (CASCAS_R08770, A0A7K8NY11)
